Drought escape (DE) via ABA-independent pathway

Organism: Picea abies
Source: Plant Reactome R-PAB-9928946

Inferred computationally, by protein orthology, from the curated rice pathway; names of forms and residue numbers follow that pathway's proteins.

Parent pathway: Mild drought

Steps (the source gives no order; links and order are inferred where one step's product is used by another):

1. Expression of ELF3 (ABA-independent)
Outputs: Homologues of ELF3
Takes place in: nucleoplasm
Where:
  Homologues of ELF3 = any of MA_477123g0010, MA_10431892g0010
Followed by: step 2

2. Expression of PRR37 (ABA-independent)
Outputs: Homologues of PRR73
Takes place in: nucleoplasm
Inhibitors (-): Mild drought [cytosol] | Homologues of ELF3
Where:
  Homologues of PRR73 = any of MA_124244g0020, MA_10437131g0020, MA_10316458g0010
Followed by: step 5, step 6

3. Expression of MADS50 (ABA-independent)
Outputs: MA_141872g0010
Takes place in: nucleoplasm
Followed by: step 5, step 6

4. Expression of OsGI (ABA-independent)
Outputs: MA_19575g0010
Takes place in: nucleoplasm
Positive regulators: Mild drought [cytosol]
Followed by: step 5, step 6

5. Expression of Ehd1 (ABA-independent)
Outputs: Homologues of Ehd1
Takes place in: nucleoplasm
Positive regulators: MA_141872g0010 | MA_19575g0010
Inhibitors (-): Homologues of PRR73
Where:
  Homologues of Ehd1 = any of MA_103946g0010, MA_9051g0010, MA_8982282g0010, MA_103288g0010, MA_601142g0010
Followed by: step 7

6. Expression of Hd1 (ABA-independent)
Outputs: Homologues of Hd1
Takes place in: nucleoplasm
Positive regulators: Homologues of PRR73
Inhibitors (-): MA_141872g0010 | MA_19575g0010
Where:
  Homologues of Hd1 = any of MA_54929g0010, MA_7292g0010
Followed by: step 7

7. Expression of florigens (ABA-independent)
Outputs: MA_400747g0010
Takes place in: nucleoplasm
Positive regulators: Homologues of Ehd1
Inhibitors (-): Homologues of Hd1

Participating genes (15): MA_10316458g0010, MA_103288g0010, MA_103946g0010, MA_10431892g0010, MA_10437131g0020, MA_124244g0020, MA_141872g0010, MA_19575g0010, MA_400747g0010, MA_477123g0010, MA_54929g0010, MA_601142g0010, MA_7292g0010, MA_8982282g0010, MA_9051g0010